MapMan bin: RNA biosynthesis > DNA-dependent RNA polymerase (Pol) complexes > Pol I-V shared regulatory components > subunit 7
Species: Brassica rapa
Database: MapMan bin assignment (PLAZA 5.0)
Identifier: 15.1.6.5
Parent bin: RNA biosynthesis > DNA-dependent RNA polymerase (Pol) complexes > Pol I-V shared regulatory components

Genes assigned to this bin (6):
- BraA03t10501Z
- BraA10t43718Z
- BraA08t33130Z
- BraA01t03351Z
- BraA02t05814Z
- BraA10t43236Z
